Organism: Olea europaea
Source: MapMan bin assignment (PLAZA 5.0)

Genes assigned to this bin (2):
- Oeu017963.1
- Oeu052532.1

MapMan bin: Protein biosynthesis > mRNA quality control > NGD No-Go Decay > DOM34-HBS1 aberrant mRNA detection complex > GTPase component HBS1/SPL33/SKI7
Identifier: 17.3.3.1.2
Parent bin: Protein biosynthesis > mRNA quality control > NGD No-Go Decay > DOM34-HBS1 aberrant mRNA detection complex
